Beta-alanine betaine biosynthesis

Organism: Amborella trichopoda
Source: Plant Reactome R-ATR-1119528; GO: amino-acid betaine biosynthetic process (GO:0006578)

Inferred computationally, by protein orthology, from the curated rice pathway; names of forms and residue numbers follow that pathway's proteins.

Parent pathway: Amino acid biosynthesis

Steps in order:

Step 1: Beta-alanine methylation
Equation: AdoMet + b-Ala -> N-methyl-beta-alanine + AdoHcy
Location: cytosol
Enzyme or catalyst: LOC18429380, amine N-methyltransferase activity (EC 2.1.1.49)
Where:
  AdoMet = S-adenosyl-L-methionine zwitterion
  b-Ala = beta-alanine zwitterion
  AdoHcy = S-adenosyl-L-homocysteine zwitterion
Follows, from another pathway: Conversion of 3-aminopropionaldehyde to beta-alanine (in Beta-alanine biosynthesis I)
Leads to: step 2

Step 2: N-methyl-beta-alanine methylation
Equation: N-methyl-beta-alanine + AdoMet -> N,N-dimethyl-beta-alanine + AdoHcy
Location: cytosol
Leads to: step 3

Step 3: beta-alanine-betaine biosynthesis
Equation: N,N-dimethyl-beta-alanine + AdoMet -> beta-alanine betaine + AdoHcy
Location: cytosol

Participating genes (1): LOC18429380